Regulon: F511_05207 targets
Species: Dorcoceras hygrometricum
Database: PlantRegMap
Method: promoter scan with the factor's binding motif, no further support

Genes with the motif in their promoter (2360):
F511_13750, F511_00714, F511_47407, F511_19090, F511_27694, F511_07763, F511_36558, F511_27475, F511_34559, F511_13766, F511_02323, F511_42354, F511_16643, F511_09981, F511_21758, F511_36102, F511_46665, F511_32947, F511_30649, F511_44175, F511_23005, F511_44321, F511_45765, F511_00770, F511_45304,
F511_19102, F511_30100, F511_25307, F511_09145, F511_07171, F511_33919, F511_05309, F511_12596, F511_37759, F511_26830, F511_07764, F511_12700, F511_42036, F511_10778, F511_30835, F511_07194, F511_21577, F511_15203, F511_30773, F511_31300, F511_07973, F511_44801, F511_14647, F511_29945, F511_44214,
F511_15141, F511_41733, F511_33971, F511_08315, F511_20976, F511_40701, F511_15800, F511_16557, F511_41245, F511_37149, F511_44904, F511_25500, F511_44161, F511_06591, F511_33825, F511_08608, F511_45319, F511_19903, F511_34307, F511_47109, F511_36224, F511_47556, F511_32867, F511_11504, F511_18995,
F511_34423, F511_36918, F511_41430, F511_09932, F511_36026, F511_17513, F511_12260, F511_43900, F511_29098, F511_30980, F511_32215, F511_40622, F511_30474, F511_46326, F511_47367, F511_23339, F511_25159, F511_34836, F511_18006, F511_22653, F511_40641, F511_28936, F511_26934, F511_10660, F511_43036,
F511_45417, F511_36385, F511_15874, F511_47689, F511_37595, F511_32834, F511_07889, F511_15758, F511_35661, F511_47375, F511_32490, F511_36755, F511_16207, F511_27076, F511_34185, F511_46966, F511_35833, F511_20037, F511_42213, F511_43203, F511_45246, F511_03324, F511_20973, F511_45133, F511_41225,
F511_46214, F511_30777, F511_25412, F511_27314, F511_26942, F511_40921, F511_42950, F511_42469, F511_33973, F511_05777, F511_16596, F511_24111, F511_04751, F511_44766, F511_41742, F511_21678, F511_45055, F511_27999, F511_47316, F511_17204, F511_25177, F511_21902, F511_31081, F511_28845, F511_26060,
F511_12045, F511_36103, F511_44743, F511_42701, F511_03375, F511_06598, F511_12915, F511_39232, F511_25013, F511_25389, F511_46073, F511_10901, F511_26537, F511_45739, F511_13641, F511_44870, F511_42317, F511_40022, F511_21978, F511_23633, F511_17512, F511_32054, F511_07879, F511_32629, F511_36177,
F511_18906, F511_19454, F511_29581, F511_37620, F511_40704, F511_40166, F511_42620, F511_44602, F511_19032, F511_28796, F511_43118, F511_47344, F511_44550, F511_29883, F511_27107, F511_39494, F511_30476, F511_17937, F511_39041, F511_18345, F511_28459, F511_08447, F511_30526, F511_20322, F511_20900,
F511_07876, F511_21314, F511_30519, F511_30924, F511_30767, F511_42112, F511_39945, F511_04067, F511_17115, F511_32172, F511_39917, F511_40219, F511_42293, F511_13769, F511_12037, F511_38080, F511_32536, F511_42323, F511_42389, F511_03946, F511_43784, F511_26247, F511_12943, F511_39609, F511_41115,
F511_37839, F511_36018, F511_47230, F511_32607, F511_35898, F511_17982, F511_03915, F511_17601, F511_29754, F511_29557, F511_27800, F511_23991, F511_27356, F511_36283, F511_26829, F511_35145, F511_05776, F511_30312, F511_30783, F511_39129, F511_11555, F511_44435, F511_28142, F511_32489, F511_31411,
F511_44433, F511_39531, F511_33154, F511_08838, F511_37018, F511_36315, F511_16832, F511_38430, F511_40845, F511_28201, F511_27747, F511_13605, F511_31176, F511_20727, F511_38078, F511_47029, F511_34044, F511_06962, F511_29954, F511_47116, F511_14189, F511_24168, F511_43782, F511_03977, F511_32307,
F511_44635, F511_19833, F511_33188, F511_46170, F511_33405, F511_16005, F511_20668, F511_26779, F511_47541, F511_15426, F511_44442, F511_43382, F511_23676, F511_47257, F511_33457, F511_36025, F511_44225, F511_21140, F511_46434, F511_07972, F511_39689, F511_01998, F511_27597, F511_46498, F511_37148,
F511_31299, F511_19216, F511_18875, F511_43908, F511_39090, F511_08326, F511_06592, F511_46572, F511_03274, F511_16422, F511_18618, F511_04503, F511_40972, F511_04981, F511_27108, F511_31111, F511_45740, F511_23306, F511_40889, F511_09086, F511_41311, F511_38833, F511_45046, F511_14308, F511_45812,
F511_43292, F511_42608, F511_44500, F511_40084, F511_40796, F511_04546, F511_44911, F511_40755, F511_15413, F511_09852, F511_21852, F511_29216, F511_12644, F511_32636, F511_39413, F511_25080, F511_31762, F511_11244, F511_18996, F511_10101, F511_16125, F511_25777, F511_06925, F511_07502, F511_42382,
F511_40658, F511_29760, F511_30693, F511_19513, F511_18334, F511_36458, F511_46488, F511_26202, F511_21772, F511_17930, F511_25488, F511_29603, F511_43696, F511_10390, F511_46926, F511_32372, F511_32926, F511_45496, F511_09779, F511_41135, F511_20210, F511_34680, F511_26976, F511_16708, F511_43892,
F511_42889, F511_44389, F511_44713, F511_19415, F511_39574, F511_41534, F511_31951, F511_21856, F511_32924, F511_15846, F511_23452, F511_34124, F511_29617, F511_43582, F511_09450, F511_29644, F511_22119, F511_05639, F511_22580, F511_36970, F511_46279, F511_25622, F511_26318, F511_23011, F511_22515,
F511_08696, F511_06694, F511_34757, F511_36170, F511_16951, F511_40024, F511_30153, F511_32268, F511_27024, F511_45037, F511_15396, F511_21129, F511_28909, F511_46031, F511_14799, F511_22453, F511_43136, F511_08943, F511_28131, F511_36937, F511_24608, F511_41854, F511_11088, F511_38075, F511_20526,
F511_39063, F511_07857, F511_12828, F511_31373, F511_40497, F511_30084, F511_16300, F511_44242, F511_43638, F511_31757, F511_13464, F511_11888, F511_11913, F511_23264, F511_24054, F511_10697, F511_02391, F511_14524, F511_22614, F511_35842, F511_14767, F511_29579, F511_45359, F511_29394, F511_42819,
F511_37472, F511_45911, F511_44473, F511_38838, F511_10127, F511_40808, F511_33785, F511_45700, F511_36624, F511_47148, F511_07212, F511_24430, F511_41271, F511_26253, F511_45103, F511_23944, F511_21815, F511_39715, F511_45204, F511_11289, F511_21141, F511_07770, F511_36471, F511_44902, F511_31366,
F511_47016, F511_39515, F511_41411, F511_33281, F511_27924, F511_11693, F511_36009, F511_44074, F511_44996, F511_45961, F511_33631, F511_41061, F511_36346, F511_26737, F511_26699, F511_25122, F511_02697, F511_29119, F511_36916, F511_11407, F511_37339, F511_06084, F511_41117, F511_41488, F511_12897,
F511_23644, F511_47027, F511_17492, F511_47482, F511_20775, F511_28472, F511_43710, F511_46904, F511_42694, F511_05443, F511_08059, F511_28630, F511_36039, F511_42353, F511_25713, F511_44625, F511_04967, F511_28798, F511_26203, F511_46652, F511_42455, F511_24929, F511_34684, F511_11495, F511_33263,
F511_36308, F511_21205, F511_26814, F511_06720, F511_35851, F511_35123, F511_45043, F511_31857, F511_37071, F511_44108, F511_37782, F511_44691, F511_20078, F511_30560, F511_27059, F511_09398, F511_33502, F511_28002, F511_26323, F511_41855, F511_37667, F511_05759, F511_15219, F511_16571, F511_35816,
F511_41352, F511_26825, F511_37288, F511_26379, F511_19224, F511_08730, F511_43212, F511_17703, F511_41274, F511_38934, F511_44165, F511_04227, F511_21284, F511_43836, F511_43773, F511_46110, F511_47392, F511_41714, F511_45124, F511_28494, F511_20902, F511_24291, F511_38115, F511_13566, F511_14761,
F511_18307, F511_35823, F511_47033, F511_05519, F511_47215, F511_02539, F511_44810, F511_24025, F511_04979, F511_46022, F511_41138, F511_41357, F511_27856, F511_16783, F511_12391, F511_26125, F511_38667, F511_17673, F511_45678, F511_45188, F511_45313, F511_41118, F511_40051, F511_40657, F511_29454,
F511_29124, F511_40537, F511_30763, F511_11166, F511_37508, F511_34886, F511_30460, F511_45860, F511_20038, F511_11715, F511_33147, F511_43643, F511_47594, F511_40790, F511_26774, F511_40933, F511_39267, F511_36993, F511_43899, F511_09823, F511_34372, F511_20117, F511_42637, F511_35066, F511_18534,
F511_02747, F511_09077, F511_33728, F511_43120, F511_24124, F511_35625, F511_42636, F511_37556, F511_17520, F511_22297, F511_37356, F511_03773, F511_46235, F511_45533, F511_33308, F511_10491, F511_27998, F511_18821, F511_03770, F511_24115, F511_41917, F511_04555, F511_13842, F511_40652, F511_37475,
F511_30691, F511_05026, F511_16631, F511_26204, F511_42027, F511_46194, F511_10540, F511_33708, F511_34005, F511_17147, F511_16998, F511_28799, F511_43737, F511_31092, F511_21440, F511_21264, F511_27283, F511_08327, F511_46760, F511_38622, F511_28082, F511_31217, F511_20491, F511_41709, F511_11116,
F511_07327, F511_26457, F511_31770, F511_06577, F511_20787, F511_45955, F511_31970, F511_20262, F511_43263, F511_31597, F511_38088, F511_34666, F511_30178, F511_24513, F511_31567, F511_26300, F511_47681, F511_47044, F511_40421, F511_14180, F511_39514, F511_23360, F511_07228, F511_32450, F511_29296,
F511_43406, F511_15242, F511_28940, F511_25536, F511_26326, F511_07881, F511_03178, F511_32853, F511_43653, F511_41676, F511_09068, F511_12922, F511_20859, F511_33516, F511_01588, F511_29375, F511_04261, F511_35316, F511_14027, F511_42019, F511_20448, F511_23585, F511_30913, F511_34537, F511_44541,
F511_30397, F511_42128, F511_16722, F511_08725, F511_26042, F511_38917, F511_44145, F511_25153, F511_10155, F511_42797, F511_14996, F511_45609, F511_31813, F511_32294, F511_27894, F511_42106, F511_26720, F511_42654, F511_38679, F511_42728, F511_34368, F511_42227, F511_34575, F511_20962, F511_29052,
F511_35027, F511_15864, F511_38055, F511_22610, F511_40360, F511_34878, F511_10847, F511_14116, F511_28554, F511_43683, F511_35377, F511_38137, F511_30753, F511_05282, F511_46708, F511_24436, F511_42920, F511_15825, F511_27078, F511_14508, F511_35830, F511_46041, F511_13767, F511_34038, F511_45459,
F511_28686, F511_23646, F511_45604, F511_45808, F511_41651, F511_38351, F511_05510, F511_40793, F511_11226, F511_11946, F511_41008, F511_02972, F511_45671, F511_24041, F511_41315, F511_20511, F511_24909, F511_14091, F511_25662, F511_18289, F511_13834, F511_23357, F511_13880, F511_33307, F511_45535,
F511_17358, F511_08681, F511_22335, F511_45602, F511_44370, F511_09501, F511_02516, F511_33702, F511_33233, F511_47540, F511_12031, F511_28587, F511_24580, F511_17116, F511_44742, F511_43374, F511_31611, F511_10884, F511_23128, F511_45550, F511_29008, F511_35113, F511_41846, F511_18252, F511_42327,
F511_39817, F511_35638, F511_45408, F511_29880, F511_43620, F511_19214, F511_09894, F511_28079, F511_31836, F511_38313, F511_33234, F511_01572, F511_43383, F511_40773, F511_22070, F511_13793, F511_08542, F511_36569, F511_43734, F511_42264, F511_40284, F511_40262, F511_21374, F511_08813, F511_05664,
F511_37043, F511_17599, F511_06571, F511_42054, F511_04258, F511_22774, F511_35415, F511_47553, F511_41429, F511_08682, F511_31098, F511_31267, F511_06429, F511_45896, F511_21286, F511_37752, F511_41722, F511_34167, F511_29139, F511_42525, F511_31175, F511_23036, F511_31617, F511_28717, F511_22647,
F511_26860, F511_04985, F511_43740, F511_40286, F511_44818, F511_39561, F511_45026, F511_26913, F511_26984, F511_41729, F511_12657, F511_44364, F511_13158, F511_37469, F511_35367, F511_09834, F511_41800, F511_21216, F511_17276, F511_40663, F511_44607, F511_33386, F511_32940, F511_34393, F511_01668,
F511_43211, F511_14391, F511_47206, F511_34631, F511_24331, F511_34708, F511_22207, F511_15128, F511_45042, F511_35815, F511_42556, F511_16925, F511_21226, F511_47228, F511_00132, F511_29513, F511_33642, F511_22581, F511_11576, F511_43472, F511_13546, F511_26880, F511_33883, F511_44420, F511_14983,
F511_14193, F511_35899, F511_28287, F511_23281, F511_39815, F511_37983, F511_36715, F511_39212, F511_26551, F511_29391, F511_11886, F511_06146, F511_44518, F511_23029, F511_09045, F511_22462, F511_42999, F511_15516, F511_30612, F511_36345, F511_39776, F511_42522, F511_14360, F511_19130, F511_05557,
F511_46273, F511_47733, F511_36842, F511_43490, F511_19208, F511_41965, F511_12240, F511_38220, F511_23304, F511_13860, F511_19933, F511_23709, F511_25323, F511_36271, F511_07834, F511_30672, F511_45072, F511_21258, F511_47140, F511_20333, F511_05762, F511_25743, F511_28000, F511_40579, F511_15009,
F511_29926, F511_01146, F511_33970, F511_27973, F511_43235, F511_30807, F511_44289, F511_39793, F511_27981, F511_39791, F511_24437, F511_45912, F511_23393, F511_09354, F511_34398, F511_07878, F511_27851, F511_32031, F511_47186, F511_24167, F511_45334, F511_40443, F511_15391, F511_20871, F511_42649,
F511_41442, F511_46040, F511_13199, F511_39707, F511_31365, F511_47233, F511_28228, F511_44117, F511_34599, F511_40388, F511_44717, F511_35981, F511_27960, F511_38908, F511_15320, F511_34773, F511_41494, F511_13118, F511_15636, F511_37593, F511_14547, F511_37019, F511_08701, F511_16994, F511_25164,
F511_20809, F511_39906, F511_41359, F511_26780, F511_23891, F511_43081, F511_20569, F511_04220, F511_24495, F511_43072, F511_46181, F511_32395, F511_37090, F511_29575, F511_27961, F511_29653, F511_24439, F511_10570, F511_47532, F511_47296, F511_21324, F511_18998, F511_39530, F511_17214, F511_44597,
F511_13898, F511_43055, F511_13359, F511_04526, F511_13978, F511_27508, F511_32289, F511_42472, F511_30699, F511_43123, F511_38426, F511_23684, F511_09844, F511_16541, F511_31317, F511_20939, F511_42616, F511_27666, F511_30089, F511_26367, F511_37771, F511_28670, F511_25261, F511_27610, F511_33126,
F511_32621, F511_32506, F511_44725, F511_04380, F511_35049, F511_27451, F511_13422, F511_43492, F511_30553, F511_47618, F511_14917, F511_11894, F511_37638, F511_41734, F511_41715, F511_09992, F511_09121, F511_18364, F511_06885, F511_45013, F511_25230, F511_29356, F511_21535, F511_14885, F511_39533,
F511_05442, F511_22085, F511_26784, F511_33191, F511_32080, F511_43312, F511_26884, F511_26776, F511_23743, F511_39071, F511_13654, F511_43681, F511_23581, F511_27627, F511_08434, F511_01116, F511_45326, F511_44514, F511_33265, F511_43633, F511_36843, F511_13963, F511_44329, F511_26329, F511_32632,
F511_10047, F511_07234, F511_33445, F511_28898, F511_46283, F511_17346, F511_45758, F511_36261, F511_43357, F511_12861, F511_40054, F511_15826, F511_38878, F511_44670, F511_19763, F511_16171, F511_42085, F511_27728, F511_15259, F511_27888, F511_33254, F511_00491, F511_43450, F511_32128, F511_43952,
F511_44845, F511_15865, F511_42828, F511_16187, F511_45090, F511_10522, F511_22613, F511_29580, F511_16999, F511_27864, F511_28513, F511_31803, F511_19393, F511_31537, F511_23832, F511_35218, F511_40731, F511_44381, F511_42377, F511_33034, F511_41413, F511_37208, F511_42037, F511_25769, F511_06702,
F511_31099, F511_43060, F511_42948, F511_07934, F511_47358, F511_28319, F511_47342, F511_16471, F511_15044, F511_43267, F511_31222, F511_25197, F511_18701, F511_26510, F511_15876, F511_19023, F511_40930, F511_43600, F511_25806, F511_32587, F511_16063, F511_14275, F511_43855, F511_03929, F511_17005,
F511_18750, F511_32852, F511_33779, F511_38813, F511_42438, F511_31804, F511_20959, F511_38246, F511_19016, F511_10473, F511_09974, F511_36453, F511_26495, F511_13207, F511_13878, F511_46497, F511_21858, F511_21282, F511_44519, F511_31012, F511_29993, F511_10894, F511_22506, F511_30206, F511_25970,
F511_43117, F511_34544, F511_28989, F511_45131, F511_39273, F511_33042, F511_47468, F511_37808, F511_44689, F511_33348, F511_02944, F511_16947, F511_23934, F511_21907, F511_16860, F511_29895, F511_35018, F511_18584, F511_24196, F511_13887, F511_00094, F511_47659, F511_08694, F511_42569, F511_46451,
F511_21441, F511_21502, F511_04611, F511_31005, F511_13180, F511_46472, F511_44876, F511_25587, F511_22069, F511_46341, F511_34820, F511_44817, F511_32812, F511_43937, F511_40037, F511_16161, F511_12684, F511_19030, F511_26201, F511_15808, F511_07428, F511_32061, F511_42938, F511_30123, F511_47320,
F511_18447, F511_40988, F511_26801, F511_47496, F511_20619, F511_35172, F511_18441, F511_44476, F511_43978, F511_42491, F511_08009, F511_42995, F511_22616, F511_46773, F511_05295, F511_41866, F511_05385, F511_21171, F511_36101, F511_40718, F511_12135, F511_38863, F511_15428, F511_40064, F511_31358,
F511_22345, F511_46126, F511_30066, F511_31626, F511_40998, F511_03860, F511_11840, F511_11091, F511_41693, F511_41358, F511_18755, F511_10820, F511_47399, F511_26113, F511_26533, F511_36270, F511_13889, F511_44100, F511_45756, F511_44376, F511_12506, F511_16511, F511_43033, F511_14160, F511_36274,
F511_39430, F511_10399, F511_39933, F511_12860, F511_35272, F511_36446, F511_10712, F511_13272, F511_19471, F511_16387, F511_39053, F511_12968, F511_47377, F511_04412, F511_41088, F511_13981, F511_03718, F511_34389, F511_23962, F511_16053, F511_02660, F511_33161, F511_31498, F511_21421, F511_21854,
F511_30232, F511_33797, F511_43535, F511_38989, F511_33775, F511_40074, F511_41940, F511_00395, F511_10267, F511_03575, F511_42335, F511_40060, F511_36622, F511_43881, F511_23487, F511_27733, F511_25425, F511_16284, F511_13559, F511_23571, F511_47334, F511_43673, F511_09126, F511_22145, F511_41160,
F511_37969, F511_30366, F511_46436, F511_08428, F511_15151, F511_15760, F511_11721, F511_39040, F511_23270, F511_41919, F511_46704, F511_38042, F511_42716, F511_38132, F511_17769, F511_44486, F511_43986, F511_35669, F511_46942, F511_12363, F511_35185, F511_41376, F511_21058, F511_29005, F511_44367,
F511_42018, F511_30467, F511_23007, F511_40821, F511_26373, F511_44330, F511_16958, F511_11146, F511_23019, F511_14506, F511_14872, F511_24698, F511_36698, F511_23947, F511_38277, F511_42188, F511_26206, F511_21504, F511_45420, F511_35835, F511_20877, F511_16472, F511_35639, F511_11007, F511_18508,
F511_16494, F511_45382, F511_45003, F511_04553, F511_44013, F511_18605, F511_42416, F511_24401, F511_45963, F511_13518, F511_28373, F511_36232, F511_18446, F511_40486, F511_14967, F511_14309, F511_29256, F511_35573, F511_42329, F511_12091, F511_19230, F511_41717, F511_34736, F511_43208, F511_13395,
F511_41586, F511_14731, F511_45277, F511_03559, F511_04550, F511_22334, F511_28450, F511_23631, F511_18511, F511_29933, F511_27683, F511_32103, F511_25149, F511_32816, F511_23628, F511_42302, F511_03955, F511_23411, F511_46663, F511_25198, F511_42614, F511_44566, F511_29020, F511_44724, F511_31990,
F511_34431, F511_33280, F511_38528, F511_11162, F511_04253, F511_34660, F511_46535, F511_42687, F511_38154, F511_47413, F511_45376, F511_20145, F511_28237, F511_11741, F511_12003, F511_42313, F511_45071, F511_18458, F511_11411, F511_07206, F511_36798, F511_22672, F511_46095, F511_15020, F511_15370,
F511_35181, F511_40452, F511_43879, F511_34273, F511_40478, F511_42184, F511_06707, F511_25270, F511_26303, F511_15188, F511_04861, F511_34858, F511_46037, F511_39446, F511_46355, F511_46757, F511_17931, F511_23014, F511_01715, F511_33753, F511_22052, F511_17834, F511_09249, F511_41155, F511_12292,
F511_42119, F511_42058, F511_43819, F511_47603, F511_17726, F511_19228, F511_41111, F511_43221, F511_19300, F511_43958, F511_43707, F511_15371, F511_28278, F511_16037, F511_44038, F511_43893, F511_18982, F511_07144, F511_23103, F511_15189, F511_30592, F511_24479, F511_29680, F511_30796, F511_26802,
F511_09415, F511_14624, F511_17547, F511_11954, F511_43572, F511_18464, F511_34985, F511_38884, F511_46134, F511_24184, F511_44215, F511_32910, F511_20516, F511_28583, F511_43631, F511_44035, F511_41814, F511_14123, F511_17909, F511_43455, F511_44508, F511_42229, F511_27288, F511_44678, F511_35255,
F511_03150, F511_43486, F511_44005, F511_01347, F511_22243, F511_29790, F511_44196, F511_36600, F511_23948, F511_24815, F511_47007, F511_04269, F511_16705, F511_02659, F511_18698, F511_37233, F511_37906, F511_15489, F511_41673, F511_38424, F511_30591, F511_45377, F511_14664, F511_33800, F511_06802,
F511_46138, F511_20089, F511_24981, F511_20538, F511_16012, F511_46532, F511_25059, F511_21271, F511_38114, F511_37432, F511_44849, F511_03426, F511_44847, F511_12654, F511_23561, F511_41948, F511_18540, F511_03769, F511_03227, F511_14957, F511_36299, F511_28669, F511_36913, F511_28061, F511_44896,
F511_34842, F511_39773, F511_24721, F511_43306, F511_44229, F511_39420, F511_37204, F511_41929, F511_42388, F511_08677, F511_06578, F511_30346, F511_18357, F511_20615, F511_34513, F511_41056, F511_33952, F511_41867, F511_34572, F511_17211, F511_05532, F511_41297, F511_33909, F511_32634, F511_43530,
F511_04238, F511_15348, F511_34859, F511_47308, F511_37463, F511_45025, F511_37318, F511_28298, F511_43646, F511_38787, F511_26087, F511_06779, F511_46902, F511_27271, F511_14092, F511_23362, F511_38513, F511_34943, F511_23586, F511_13952, F511_12997, F511_03570, F511_28667, F511_45494, F511_04517,
F511_34562, F511_09881, F511_44385, F511_44007, F511_44886, F511_28906, F511_08504, F511_36425, F511_07163, F511_37284, F511_11197, F511_40886, F511_32635, F511_13421, F511_11531, F511_37733, F511_36729, F511_41986, F511_19945, F511_01706, F511_17038, F511_37146, F511_08086, F511_10738, F511_10950,
F511_44083, F511_43564, F511_45617, F511_39927, F511_11103, F511_47587, F511_27740, F511_38554, F511_39168, F511_45840, F511_03605, F511_13835, F511_24195, F511_28518, F511_18084, F511_16348, F511_37304, F511_33627, F511_22366, F511_13435, F511_06537, F511_46781, F511_25303, F511_30069, F511_44253,
F511_12026, F511_21255, F511_43347, F511_10387, F511_47503, F511_39224, F511_26798, F511_33072, F511_32310, F511_37376, F511_17783, F511_38395, F511_27987, F511_39239, F511_39908, F511_29340, F511_34274, F511_05081, F511_41337, F511_41487, F511_38150, F511_34060, F511_37418, F511_15452, F511_27876,
F511_47234, F511_15423, F511_20239, F511_38117, F511_37037, F511_36817, F511_47706, F511_06569, F511_41293, F511_42434, F511_12470, F511_38007, F511_29834, F511_20653, F511_23855, F511_39778, F511_38383, F511_09677, F511_46423, F511_37723, F511_45752, F511_37274, F511_46262, F511_34675, F511_35088,
F511_45238, F511_11896, F511_21126, F511_25466, F511_44869, F511_45947, F511_23388, F511_07204, F511_09820, F511_19997, F511_40980, F511_15708, F511_33092, F511_31638, F511_45040, F511_33434, F511_32825, F511_27425, F511_18922, F511_13396, F511_39388, F511_26172, F511_15745, F511_34141, F511_09124,
F511_43650, F511_30935, F511_02155, F511_09685, F511_24255, F511_40849, F511_18609, F511_44871, F511_33733, F511_45590, F511_36417, F511_10263, F511_13862, F511_19782, F511_07947, F511_40633, F511_25731, F511_31089, F511_12507, F511_26851, F511_17043, F511_44294, F511_12426, F511_04130, F511_24319,
F511_24928, F511_30567, F511_46891, F511_25038, F511_10253, F511_40258, F511_17213, F511_44231, F511_38058, F511_30606, F511_39508, F511_08169, F511_32738, F511_24527, F511_33611, F511_28092, F511_36424, F511_17962, F511_15794, F511_40759, F511_28953, F511_09802, F511_42144, F511_21655, F511_06433,
F511_20024, F511_30990, F511_42957, F511_32357, F511_38045, F511_39983, F511_41864, F511_19405, F511_20116, F511_30319, F511_30803, F511_30524, F511_36597, F511_15727, F511_38125, F511_22401, F511_27871, F511_36155, F511_10332, F511_16782, F511_24341, F511_14771, F511_16283, F511_04866, F511_30707,
F511_24844, F511_19877, F511_15835, F511_40516, F511_26628, F511_14404, F511_26489, F511_35804, F511_10934, F511_36293, F511_45471, F511_42770, F511_23409, F511_11709, F511_42395, F511_27681, F511_32432, F511_29268, F511_44343, F511_29518, F511_43803, F511_12827, F511_31600, F511_39300, F511_32663,
F511_47758, F511_35103, F511_39792, F511_03027, F511_17597, F511_30297, F511_32797, F511_28345, F511_21132, F511_36568, F511_20499, F511_44075, F511_42324, F511_37524, F511_42498, F511_20975, F511_21629, F511_46634, F511_24489, F511_06472, F511_45562, F511_46988, F511_42116, F511_30149, F511_43951,
F511_37738, F511_44751, F511_23485, F511_16849, F511_42629, F511_26319, F511_45615, F511_38292, F511_17511, F511_29970, F511_43897, F511_43628, F511_33565, F511_30351, F511_38211, F511_09118, F511_34483, F511_47397, F511_16995, F511_06085, F511_04522, F511_31415, F511_31769, F511_08134, F511_44995,
F511_11068, F511_20614, F511_39245, F511_19771, F511_29514, F511_37706, F511_18689, F511_30820, F511_14709, F511_44768, F511_21611, F511_23865, F511_47561, F511_34983, F511_17266, F511_18865, F511_31396, F511_20521, F511_34186, F511_27962, F511_24033, F511_47072, F511_45558, F511_41422, F511_12642,
F511_46844, F511_44815, F511_25997, F511_45186, F511_14389, F511_19734, F511_28281, F511_15256, F511_39996, F511_09198, F511_06960, F511_26985, F511_07833, F511_44490, F511_38077, F511_42798, F511_16170, F511_18887, F511_36930, F511_42858, F511_45949, F511_12130, F511_20723, F511_17480, F511_23994,
F511_44720, F511_19374, F511_09379, F511_33358, F511_41132, F511_30045, F511_15174, F511_45300, F511_16278, F511_31644, F511_46413, F511_13995, F511_36117, F511_07455, F511_43416, F511_24738, F511_34756, F511_30278, F511_18979, F511_42624, F511_36958, F511_46193, F511_43101, F511_02711, F511_43261,
F511_39429, F511_47202, F511_40639, F511_14776, F511_40504, F511_39663, F511_02651, F511_17738, F511_23245, F511_31820, F511_18771, F511_27410, F511_11755, F511_30824, F511_29665, F511_27656, F511_39962, F511_41706, F511_22755, F511_42189, F511_29047, F511_28130, F511_39452, F511_12044, F511_25711,
F511_44372, F511_42479, F511_20060, F511_34828, F511_27209, F511_33369, F511_06723, F511_26932, F511_44910, F511_34549, F511_44763, F511_15929, F511_19673, F511_07146, F511_38380, F511_04886, F511_46810, F511_12946, F511_29185, F511_22630, F511_33003, F511_40457, F511_37696, F511_30789, F511_36133,
F511_43585, F511_24018, F511_42124, F511_22273, F511_42222, F511_13339, F511_41172, F511_11892, F511_17240, F511_03972, F511_40853, F511_10895, F511_42468, F511_39353, F511_18933, F511_04516, F511_35352, F511_23998, F511_27795, F511_34616, F511_26345, F511_38747, F511_25074, F511_18564, F511_22374,
F511_27623, F511_03886, F511_28821, F511_01171, F511_31853, F511_43872, F511_45728, F511_03885, F511_40247, F511_37613, F511_47231, F511_45443, F511_40741, F511_01662, F511_36769, F511_19404, F511_42398, F511_45482, F511_19031, F511_12513, F511_40479, F511_29988, F511_14764, F511_29950, F511_29635,
F511_29045, F511_21043, F511_37600, F511_35584, F511_11932, F511_03572, F511_07229, F511_31785, F511_26878, F511_46896, F511_43127, F511_34818, F511_31791, F511_43325, F511_43274, F511_46717, F511_17143, F511_43008, F511_42022, F511_27927, F511_42956, F511_44010, F511_41752, F511_17290, F511_35405,
F511_34941, F511_17449, F511_18789, F511_43477, F511_25547, F511_23495, F511_46206, F511_46474, F511_41491, F511_37065, F511_34177, F511_41640, F511_42269, F511_20673, F511_30223, F511_43856, F511_44610, F511_17950, F511_39002, F511_42218, F511_06536, F511_41585, F511_45115, F511_39772, F511_24326,
F511_15694, F511_45745, F511_36298, F511_31247, F511_34045, F511_28872, F511_28594, F511_12227, F511_39926, F511_28778, F511_42471, F511_45419, F511_18971, F511_17129, F511_17840, F511_25995, F511_06261, F511_20252, F511_39001, F511_16423, F511_06716, F511_31091, F511_43412, F511_03556, F511_36450,
F511_40598, F511_12023, F511_42635, F511_32134, F511_40651, F511_15159, F511_21552, F511_35482, F511_18023, F511_43513, F511_26267, F511_32778, F511_23397, F511_33403, F511_38270, F511_25876, F511_42089, F511_04525, F511_20264, F511_32386, F511_22646, F511_33873, F511_29252, F511_33772, F511_02637,
F511_31975, F511_45842, F511_10265, F511_24557, F511_41270, F511_44524, F511_19209, F511_46754, F511_36657, F511_12966, F511_25315, F511_08831, F511_46030, F511_39742, F511_32921, F511_25643, F511_16123, F511_02098, F511_29528, F511_12497, F511_42461, F511_43617, F511_30213, F511_47263, F511_28708,
F511_43536, F511_34505, F511_02204, F511_30036, F511_20040, F511_45518, F511_35217, F511_20331, F511_23144, F511_37442, F511_39611, F511_45495, F511_41177, F511_23375, F511_42073, F511_20534, F511_33227, F511_34524, F511_45791, F511_31630, F511_19213, F511_43969, F511_35580, F511_43224, F511_10228,
F511_44452, F511_42290, F511_13792, F511_46302, F511_06272, F511_11050, F511_28350, F511_17554, F511_39256, F511_39451, F511_42433, F511_44728, F511_25726, F511_43255, F511_28949, F511_18593, F511_26475, F511_33637, F511_20460, F511_41409, F511_09289, F511_36209, F511_37435, F511_39870, F511_01672,
F511_12489, F511_36737, F511_47685, F511_43052, F511_19721, F511_39974, F511_46412, F511_13879, F511_25386, F511_31535, F511_36862, F511_29708, F511_13979, F511_36268, F511_15514, F511_21136, F511_31748, F511_16890, F511_24930, F511_23666, F511_38771, F511_36577, F511_17940, F511_24370, F511_17694,
F511_26979, F511_43601, F511_17854, F511_04251, F511_31660, F511_01172, F511_19318, F511_01390, F511_19670, F511_31402, F511_28616, F511_28390, F511_32584, F511_19817, F511_28809, F511_46574, F511_08670, F511_41506, F511_43262, F511_40135, F511_29671, F511_09976, F511_26696, F511_44140, F511_45489,
F511_15002, F511_37992, F511_38363, F511_21261, F511_10952, F511_28900, F511_36353, F511_38705, F511_12676, F511_46647
